Molybdopterin biosynthesis in archaeon bin779

Genome GCA_020355185.1 (Other_Archaea); 1 of 12 orthologous groups present.

- MoaA, GTP 3',8-cyclase MoaA (COG2896; EC 4.1.99.22): JSV92_01555 (UCG95716.1, 69 aa)
Not found in this genome: ModA (COG0725), ModB (COG4149), ModC (COG4148), MoaC (COG0315), MoaE (COG0314), MoaD (COG1977), MobA (COG0746), MobB (COG1763), ThiF (COG0476), MoeA (COG0303), MoaB (COG0521)
